N-acetylneuraminate degradation in Mycolicibacterium madagascariense

Class: Amino-sugar metabolism. Proteins placed by automatic annotation (unreviewed entries).

Sub-pathway: D-fructose 6-phosphate from N-acetylneuraminate
Step 5 of 5: glucosamine-6-phosphate deaminase (EC 3.5.99.6). Genes: nagB (MMAD_17810, A0A7I7XCZ0)
  alpha-D-glucosamine 6-phosphate + H2O = beta-D-fructose 6-phosphate + NH4(+) [RHEA:12172]
